Organism: Vanilla planifolia
Source: MapMan bin assignment (PLAZA 5.0)

Genes assigned to this bin (2):
- HPP92_005343
- HPP92_010900

MapMan bin: Protein homeostasis > ubiquitin-proteasome system > ubiquitin-fold protein conjugation > ubiquitin conjugation (ubiquitylation) > ubiquitin-ligase E3 activities > RING-domain E3 ligase activities > RING-H2-class ligase activities > ubiquitin protein ligase (BRIZ)
Identifier: 19.2.2.1.4.3.3.4
Parent bin: Protein homeostasis > ubiquitin-proteasome system > ubiquitin-fold protein conjugation > ubiquitin conjugation (ubiquitylation) > ubiquitin-ligase E3 activities > RING-domain E3 ligase activities > RING-H2-class ligase activities
